Photosynthesis > photophosphorylation > photosystem II > photosynthetic acclimation > non-photochemical quenching (NPQ) > qE/qZ-type quenching > regulatory protein (DLDG1)
Lupinus albus, MapMan bin assignment (PLAZA 5.0)

Identifier: 1.1.1.5.3.1.5
Parent bin: Photosynthesis > photophosphorylation > photosystem II > photosynthetic acclimation > non-photochemical quenching (NPQ) > qE/qZ-type quenching

Genes assigned to this bin (1):
- Lalb_Chr24g0401711
